Organism: Trabulsiella guamensis ATCC 49490. Proteins placed by automatic annotation (unreviewed entries).

Sub-pathway: 3-deoxy-D-manno-octulosonate from D-ribulose 5-phosphate
Step 2 of 3: 3-deoxy-8-phosphooctulonate synthase (EC 2.5.1.55). Genes: kdsA (GTGU_00369, A0A085APN7)
  D-arabinose 5-phosphate + phosphoenolpyruvate + H2O = 3-deoxy-alpha-D-manno-2-octulosonate-8-phosphate + phosphate [RHEA:14053]
Step 3 of 3: 3-deoxy-manno-octulosonate-8-phosphatase (EC 3.1.3.45). Genes: kdsC (GTGU_03852, A0A084ZSA7)
  3-deoxy-alpha-D-manno-2-octulosonate-8-phosphate + H2O = 3-deoxy-alpha-D-manno-oct-2-ulosonate + phosphate [RHEA:11500]

Pathway: 3-deoxy-D-manno-octulosonate biosynthesis (carbohydrate biosynthesis) in Trabulsiella guamensis ATCC 49490.
